# Coenzyme metabolism > iron-sulfur cluster assembly machinery > plastidial SUF system

Organism: Selaginella moellendorffii
Source: MapMan bin assignment (PLAZA 5.0)

Coenzyme metabolism > iron-sulfur cluster assembly machinery > plastidial SUF system > assembly phase (7):
- SMO367G0357
- SMO347G0159
- SMO304G0032
- SMO356G0179
- SMO351G0259
- SMO347G0487
- SMO118G0281

Coenzyme metabolism > iron-sulfur cluster assembly machinery > plastidial SUF system > transfer phase (10):
SMO024G0001 SMO118G0383 SMO118G0472 SMO119G0367 SMO144G0019 SMO144G0175 SMO347G0287 SMO351G0462 SMO358G0215 SMO358G0572

Identifier: 7.11.1
Parent bin: Coenzyme metabolism > iron-sulfur cluster assembly machinery
Child terms with annotated genes: Coenzyme metabolism > iron-sulfur cluster assembly machinery > plastidial SUF system > assembly phase (7); Coenzyme metabolism > iron-sulfur cluster assembly machinery > plastidial SUF system > transfer phase (10)
